Fatty Acid Metabolism in Pontibacillus marinus BH030004 DSM 16465
Subsystem of EMBL GEMs Pontibacillus marinus BH030004 DSM 16465, a genome-scale metabolic model of Pontibacillus marinus BH030004 DSM 16465. It holds 3 reactions.
The model file names no subsystems; reactions are grouped by the subsystem or pathway that their identifiers have in BiGG, VMH, KEGG or MetaCyc, so a group may be only a fragment of its pathway.

1. FAO11
   ATP + 8 CoA + 6 FAD + 7 H2O + Hexadecenoate (n-C16:1) + 7 NAD+ → 8 Acetyl-CoA + AMP + 6 FADH2 + 7 H+ + 7 NADH + Diphosphate  (cytosol)

2. PLIPA1E160, EC 3.1.1.32
   H2O + Phosphatidylethanolamine (dihexadecanoyl, n-C16:0) → 2-Acyl-sn-glycero-3-phosphoethanolamine (n-C16:0) + H+ + Hexadecanoate (n-C16:0)  (cytosol)

3. Fatty acid synthase  n C181
   4 H+ + Hexadecanoate (n-C16:0) + Malonyl-CoA + 3 NADPH + O2 → CO2 + CoA + 3 H2O + 3 NADP+ + Octadecenoate (n-C18:1)  (cytosol)